EMBL GEMs Vitreoscilla stercoraria DSM 513: Lysine biosynthesis
Organism: Vitreoscilla stercoraria DSM 513
3 reactions and 2 genes.
The model file names no subsystems; reactions are grouped by the subsystem or pathway that their identifiers have in BiGG, VMH, KEGG or MetaCyc, so a group may be only a fragment of its pathway.

- Acetyl-CoA + H2O + 2,3,4,5-Tetrahydrodipicolinate => CoA + N-Acetyl-L-2-amino-6-oxopimelate in the cytosol. L-2,3,4,5-tetrahydrodipicolinate N2-acetyltransferase (EC 2.3.1.89), encoded by WP_019958314.1.
- L-Glutamate + N-Acetyl-L-2-amino-6-oxopimelate <=> 2-Oxoglutarate + N6-Acetyl-LL-2,6-diaminoheptanedioate in the cytosol. E N-acetyl-L,L-diaminopimelate aminotransferase (EC 2.6.1.-), encoded by WP_019958733.1.
- H2O + N6-Acetyl-LL-2,6-diaminoheptanedioate <=> LL-2,6-Diaminoheptanedioate + Acetate in the cytosol. N-acetyl-L,L-diaminopimelate deacetylase (EC 3.5.1.47), no gene assigned.